# Rsa1.0_03191.1_g00006.1 targets

Organism: Raphanus sativus
Source: PlantRegMap
Method: promoter motif matches that lie in conserved elements or pass the FunTFBS conservation filter

Targets with a functional binding site (FunTFBS) (46):
Rsa1.0_00015.1_g00032.1, Rsa1.0_00019.1_g00065.1, Rsa1.0_00024.1_g00014.1, Rsa1.0_00041.1_g00016.1, Rsa1.0_00052.1_g00007.1, Rsa1.0_00071.1_g00033.1, Rsa1.0_00099.1_g00002.1, Rsa1.0_00099.1_g00003.1, Rsa1.0_00153.1_g00031.1, Rsa1.0_00180.1_g00020.1, Rsa1.0_00201.1_g00045.1, Rsa1.0_00215.1_g00028.1, Rsa1.0_00222.1_g00004.1, Rsa1.0_00274.1_g00027.1, Rsa1.0_00277.1_g00004.1, Rsa1.0_00282.1_g00018.1, Rsa1.0_00348.1_g00004.1, Rsa1.0_00369.1_g00024.1, Rsa1.0_00418.1_g00020.1, Rsa1.0_00434.1_g00007.1, Rsa1.0_00475.1_g00011.1, Rsa1.0_00512.1_g00022.1, Rsa1.0_00529.1_g00001.1, Rsa1.0_00746.1_g00007.1, Rsa1.0_00806.1_g00002.1,
Rsa1.0_00806.1_g00003.1, Rsa1.0_00863.1_g00002.1, Rsa1.0_00908.1_g00008.1, Rsa1.0_00997.1_g00005.1, Rsa1.0_00997.1_g00006.1, Rsa1.0_01126.1_g00006.1, Rsa1.0_01247.1_g00007.1, Rsa1.0_01451.1_g00007.1, Rsa1.0_01640.1_g00001.1, Rsa1.0_01722.1_g00005.1, Rsa1.0_01744.1_g00005.1, Rsa1.0_01997.1_g00001.1, Rsa1.0_02036.1_g00005.1, Rsa1.0_02064.1_g00013.1, Rsa1.0_02326.1_g00005.1, Rsa1.0_02994.1_g00001.1, Rsa1.0_03095.1_g00001.1, Rsa1.0_03290.1_g00004.1, Rsa1.0_04643.1_g00004.1, Rsa1.0_05904.1_g00001.1, Rsa1.0_06443.1_g00004.1

Targets with a motif in a conserved element (89):
Rsa1.0_04282.1_g00003.1, Rsa1.0_00547.1_g00012.1, Rsa1.0_00123.1_g00031.1, Rsa1.0_00182.1_g00016.1, Rsa1.0_00806.1_g00011.1, Rsa1.0_00336.1_g00021.1, Rsa1.0_00205.1_g00018.1, Rsa1.0_00119.1_g00034.1, Rsa1.0_00017.1_g00108.1, Rsa1.0_02698.1_g00001.1, Rsa1.0_00008.1_g00069.1, Rsa1.0_00040.1_g00037.1, Rsa1.0_04662.1_g00002.1, Rsa1.0_00611.1_g00004.1, Rsa1.0_00119.1_g00033.1, Rsa1.0_01729.1_g00008.1, Rsa1.0_01226.1_g00004.1, Rsa1.0_01478.1_g00005.1, Rsa1.0_01920.1_g00013.1, Rsa1.0_01860.1_g00007.1, Rsa1.0_05319.1_g00001.1, Rsa1.0_02085.1_g00002.1, Rsa1.0_00123.1_g00032.1, Rsa1.0_01102.1_g00004.1, Rsa1.0_02232.1_g00001.1,
Rsa1.0_00041.1_g00034.1, Rsa1.0_00741.1_g00013.1, Rsa1.0_00197.1_g00026.1, Rsa1.0_00997.1_g00011.1, Rsa1.0_00990.1_g00002.1, Rsa1.0_00387.1_g00031.1, Rsa1.0_00037.1_g00010.1, Rsa1.0_00364.1_g00003.1, Rsa1.0_00476.1_g00042.1, Rsa1.0_00746.1_g00009.1, Rsa1.0_00487.1_g00010.1, Rsa1.0_00180.1_g00014.1, Rsa1.0_00116.1_g00014.1, Rsa1.0_06637.1_g00001.1, Rsa1.0_00502.1_g00011.1, Rsa1.0_01119.1_g00005.1, Rsa1.0_00961.1_g00003.1, Rsa1.0_00008.1_g00053.1, Rsa1.0_01282.1_g00012.1, Rsa1.0_00990.1_g00003.1, Rsa1.0_00935.1_g00006.1, Rsa1.0_01537.1_g00019.1, Rsa1.0_00108.1_g00016.1, Rsa1.0_01373.1_g00007.1, Rsa1.0_04593.1_g00004.1,
Rsa1.0_02232.1_g00003.1, Rsa1.0_08048.1_g00003.1, Rsa1.0_01799.1_g00008.1, Rsa1.0_00026.1_g00011.1, Rsa1.0_00478.1_g00006.1, Rsa1.0_00030.1_g00036.1, Rsa1.0_01198.1_g00008.1, Rsa1.0_00066.1_g00028.1, Rsa1.0_00744.1_g00015.1, Rsa1.0_00011.1_g00004.1, Rsa1.0_00065.1_g00071.1, Rsa1.0_00159.1_g00014.1, Rsa1.0_01041.1_g00002.1, Rsa1.0_01305.1_g00003.1, Rsa1.0_00794.1_g00005.1, Rsa1.0_00825.1_g00018.1, Rsa1.0_00301.1_g00016.1, Rsa1.0_01982.1_g00004.1, Rsa1.0_00056.1_g00013.1, Rsa1.0_04112.1_g00001.1, Rsa1.0_05653.1_g00003.1, Rsa1.0_00454.1_g00010.1, Rsa1.0_05173.1_g00003.1, Rsa1.0_00347.1_g00024.1, Rsa1.0_00781.1_g00005.1,
Rsa1.0_00351.1_g00014.1, Rsa1.0_00093.1_g00008.1, Rsa1.0_01396.1_g00011.1, Rsa1.0_00974.1_g00010.1, Rsa1.0_04142.1_g00001.1, Rsa1.0_01430.1_g00008.1, Rsa1.0_00741.1_g00012.1, Rsa1.0_00108.1_g00017.1, Rsa1.0_01733.1_g00005.1, Rsa1.0_06683.1_g00003.1, Rsa1.0_00233.1_g00005.1, Rsa1.0_00276.1_g00014.1, Rsa1.0_00364.1_g00002.1, Rsa1.0_04652.1_g00004.1
